Organism: Grimontia marina. Proteins placed by automatic annotation (unreviewed entries).

Sub-pathway: lipid IV(A) from (3R)-3-hydroxytetradecanoyl-[acyl-carrier-protein] and UDP-N-acetyl-alpha-D-glucosamine
Step 1 of 6: acyl-[acyl-carrier-protein]--UDP-N-acetylglucosamine O-acyltransferase (EC 2.3.1.129). Genes: lpxA (GMA8713_00397, A0A128ETT4)
  a (3R)-hydroxyacyl-[ACP] + UDP-N-acetyl-alpha-D-glucosamine = a UDP-3-O-[(3R)-3-hydroxyacyl]-N-acetyl-alpha-D-glucosamine + holo-[ACP] [RHEA:67812]
Step 2 of 6: UDP-3-O-acyl-N-acetylglucosamine deacetylase (EC 3.5.1.108). Genes: lpxC (GMA8713_00499, A0A128EVM9)
  a UDP-3-O-[(3R)-3-hydroxyacyl]-N-acetyl-alpha-D-glucosamine + H2O = a UDP-3-O-[(3R)-3-hydroxyacyl]-alpha-D-glucosamine + acetate [RHEA:67816]
Step 4 of 6: UDP-2,3-diacylglucosamine diphosphatase (EC 3.6.1.54). Genes: lpxH_1 (GMA8713_00305, A0A128EUH3)
  UDP-2-N,3-O-bis[(3R)-3-hydroxytetradecanoyl]-alpha-D-glucosamine + H2O = 2-N,3-O-bis[(3R)-3-hydroxytetradecanoyl]-alpha-D-glucosaminyl 1-phosphate + UMP + 2 H(+) [RHEA:25213]
Step 6 of 6: tetraacyldisaccharide 4'-kinase (EC 2.7.1.130). Genes: lpxK (GMA8713_02108, A0A128F5V7)
  a lipid A disaccharide + ATP = a lipid IVA + ADP + H(+) [RHEA:67840]

Pathway: lipid IV(A) biosynthesis (glycolipid biosynthesis) in Grimontia marina.
